IMP biosynthesis via de novo pathway in Pseudonocardia petroleophila

Class: Purine metabolism. Proteins placed by automatic annotation (unreviewed entries).

Sub-pathway: IMP from 5-formamido-1-(5-phospho-D-ribosyl)imidazole-4-carboxamide
Step 1 of 1: IMP cyclohydrolase (EC 3.5.4.10); phosphoribosylaminoimidazolecarboxamide formyltransferase (EC 2.1.2.3). Genes: purH (H6H00_12630, A0A7G7MPD8)
  IMP + H2O = 5-formamido-1-(5-phospho-D-ribosyl)imidazole-4-carboxamide [RHEA:18445]
  (6R)-10-formyltetrahydrofolate + 5-amino-1-(5-phospho-beta-D-ribosyl)imidazole-4-carboxamide = 5-formamido-1-(5-phospho-D-ribosyl)imidazole-4-carboxamide + (6S)-5,6,7,8-tetrahydrofolate [RHEA:22192]

Sub-pathway: N(1)-(5-phospho-D-ribosyl)glycinamide from 5-phospho-alpha-D-ribose 1-diphosphate
Step 1 of 2: amidophosphoribosyltransferase (EC 2.4.2.14). Genes: purF (H6H00_06125, A0A7G7ML77)
  5-phospho-beta-D-ribosylamine + L-glutamate + diphosphate = 5-phospho-alpha-D-ribose 1-diphosphate + L-glutamine + H2O [RHEA:14905]
Step 2 of 2: phosphoribosylamine--glycine ligase (EC 6.3.4.13). Genes: purD (H6H00_06245, A0A7G7ML98)
  5-phospho-beta-D-ribosylamine + glycine + ATP = N(1)-(5-phospho-beta-D-ribosyl)glycinamide + ADP + phosphate + H(+) [RHEA:17453]

Sub-pathway: N(2)-formyl-N(1)-(5-phospho-D-ribosyl)glycinamide from N(1)-(5-phospho-D-ribosyl)glycinamide (10-formyl THF route)
Step 1 of 1: phosphoribosylglycinamide formyltransferase 1 (EC 2.1.2.2). Genes: purN (H6H00_12625, A0A7G7MRZ9)
  N(1)-(5-phospho-beta-D-ribosyl)glycinamide + (6R)-10-formyltetrahydrofolate = N(2)-formyl-N(1)-(5-phospho-beta-D-ribosyl)glycinamide + (6S)-5,6,7,8-tetrahydrofolate + H(+) [RHEA:15053]

Sub-pathway: 5-amino-1-(5-phospho-D-ribosyl)imidazole from N(2)-formyl-N(1)-(5-phospho-D-ribosyl)glycinamide
Step 1 of 2: phosphoribosylformylglycinamidine synthase (EC 6.3.5.3). Genes: purS (H6H00_06165, A0A7G7ML84), purL (H6H00_06140, A0A7G7MRJ6)
  N(2)-formyl-N(1)-(5-phospho-beta-D-ribosyl)glycinamide + L-glutamine + ATP + H2O = 2-formamido-N(1)-(5-O-phospho-beta-D-ribosyl)acetamidine + L-glutamate + ADP + phosphate + H(+) [RHEA:17129]
Step 1 of 2: phosphoribosylformylglycinamidine synthase (EC 6.3.5.3); glutaminase (EC 3.5.1.2). Genes: purQ (H6H00_06160, A0A7G7ML83)
  N(2)-formyl-N(1)-(5-phospho-beta-D-ribosyl)glycinamide + L-glutamine + ATP + H2O = 2-formamido-N(1)-(5-O-phospho-beta-D-ribosyl)acetamidine + L-glutamate + ADP + phosphate + H(+) [RHEA:17129]
  L-glutamine + H2O = L-glutamate + NH4(+) [RHEA:15889]
Step 2 of 2: phosphoribosylformylglycinamidine cyclo-ligase (EC 6.3.3.1). Genes: purM (H6H00_06120, A0A7G7ML76)
  2-formamido-N(1)-(5-O-phospho-beta-D-ribosyl)acetamidine + ATP = 5-amino-1-(5-phospho-beta-D-ribosyl)imidazole + ADP + phosphate + H(+) [RHEA:23032]

Sub-pathway: 5-amino-1-(5-phospho-D-ribosyl)imidazole-4-carboxylate from 5-amino-1-(5-phospho-D-ribosyl)imidazole (N5-CAIR route)
Step 1 of 2: 5-(carboxyamino)imidazole ribonucleotide synthase (EC 6.3.4.18). Genes: purK (H6H00_13120, A0A7G7MS10)
  5-amino-1-(5-phospho-beta-D-ribosyl)imidazole + hydrogencarbonate + ATP = 5-carboxyamino-1-(5-phospho-D-ribosyl)imidazole + ADP + phosphate + 2 H(+) [RHEA:19317]
Step 2 of 2: 5-(carboxyamino)imidazole ribonucleotide mutase (EC 5.4.99.18). Genes: purE (H6H00_13125, A0A7G7MPM4)
  5-carboxyamino-1-(5-phospho-D-ribosyl)imidazole + H(+) = 5-amino-1-(5-phospho-D-ribosyl)imidazole-4-carboxylate [RHEA:13193]

Sub-pathway: 5-amino-1-(5-phospho-D-ribosyl)imidazole-4-carboxamide from 5-amino-1-(5-phospho-D-ribosyl)imidazole-4-carboxylate
Step 1 of 2: phosphoribosylaminoimidazolesuccinocarboxamide synthase (EC 6.3.2.6). Genes: purC (H6H00_06190, A0A7G7ML89)
  5-amino-1-(5-phospho-D-ribosyl)imidazole-4-carboxylate + L-aspartate + ATP = (2S)-2-[5-amino-1-(5-phospho-beta-D-ribosyl)imidazole-4-carboxamido]succinate + ADP + phosphate + 2 H(+) [RHEA:22628]
Step 2 of 2: adenylosuccinate lyase (EC 4.3.2.2). Genes: H6H00_06195 (A0A7G7ML90)
  (2S)-2-[5-amino-1-(5-phospho-beta-D-ribosyl)imidazole-4-carboxamido]succinate = 5-amino-1-(5-phospho-beta-D-ribosyl)imidazole-4-carboxamide + fumarate [RHEA:23920]
  N(6)-(1,2-dicarboxyethyl)-AMP = fumarate + AMP [RHEA:16853]

Sub-pathway: formate from 10-formyl-5,6,7,8-tetrahydrofolate
Step 1 of 1: formyltetrahydrofolate deformylase (EC 3.5.1.10). Genes: purU (H6H00_05350, A0A7G7MKU9), purU (H6H00_27825, A0A7G7MSY3)
  (6R)-10-formyltetrahydrofolate + H2O = (6S)-5,6,7,8-tetrahydrofolate + formate + H(+) [RHEA:19833]
